7,8-dihydroneopterin triphosphate biosynthesis in Thermohalobaculum xanthum

Class: Cofactor biosynthesis. Proteins placed by automatic annotation (unreviewed entries).

Sub-pathway: 7,8-dihydroneopterin triphosphate from GTP
Step 1 of 1: GTP cyclohydrolase I (EC 3.5.4.16). Genes: folE (H0I76_08985, A0A8J7M851)
  GTP + H2O = 7,8-dihydroneopterin 3'-triphosphate + formate + H(+) [RHEA:17473]
